# Integrated stress response (ISR) signaling pathway - Candidatus Phytoplasma solani
KEGG pathway psol04156
Organism: Candidatus Phytoplasma solani (Prokaryotes > Bacteria > Mycoplasmatota > Phytoplasma)
Genes are placed on KEGG's reference pathway by orthology. The organism may not use every step.
Only part of this genome's gene assignments is listed here.
Class: Cellular Processes > Cell growth and death

Genes
dnaK (S284_04980): molecular chaperone DnaK [K04043]
groEL (S284_02950): chaperonin GroEL [K04077; EC 5.6.1.7]
